A KEGG organism pathway
Organism: Allofrancisella heilbronnii W12-1067
The steps and any description are KEGG's general ones. This genome's genes are matched to them by orthology.
Only part of this genome's gene assignments is listed here.

## Reactions
- Phylloquinone => Phylloquinol. Phylloquinone + NADH + H+ <=> Phylloquinol + NAD+ (R03816, EC 1.6.5.2). Catalysed by NAD(P)H dehydrogenase (quinone): wrbA (FRA_07260).
- Menaquinone => Menaquinol. Menaquinone + H+ + NADH <=> Menaquinol + NAD+ (R02964, EC 1.6.5.2). Catalysed by NAD(P)H dehydrogenase (quinone): wrbA.

This pathway is Ubiquinone and other terpenoid-quinone biosynthesis - Allofrancisella heilbronnii W12-1067.
KEGG pathway ahei00130
Class: Metabolism > Metabolism of cofactors and vitamins
